A KEGG organism pathway
Organism: Ursus arctos (brown bear) (Eukaryotes > Animals > Mammals > Carnivora)
The steps and any description are KEGG's general ones. This genome's genes are matched to them by orthology.

[Interactions and regulation (reference wiring, genes placed by orthology)]
APP binds NAE1 and APBB1.
APP inhibits GAPDH/113255572 [GAPDH]/130543483 [GAPDH].
MAPT inhibits NDUFV1 group (NDUFV1, NDUFV2, NDUFV3, NDUFA1, NDUFA2, NDUFA3, COXFA4L2, COXFA4, NDUFA5, NDUFA6, NDUFA7, NDUFA8, NDUFA9, NDUFA10, NDUFAB1, NDUFA11, NDUFA12, NDUFA13, NDUFB1, NDUFB2, NDUFB3, NDUFB4, NDUFB5, NDUFB6, NDUFB7, NDUFB8, NDUFB9, NDUFB10, NDUFB11, NDUFS1, NDUFS2, NDUFS3, NDUFS4, NDUFS5, NDUFS6, NDUFS7, NDUFS8, NDUFC1, NDUFC2, 113242340 [NDUFA1], 113251926 [NDUFA1], 113257042 [NDUFA1], 113265763 [NDUFA1], 113253931 [NDUFA3], 113255751 [NDUFA3], 113256704 [NDUFA4], 113266977 [NDUFA4], 113265845 [NDUFA12], 113259469 [NDUFB3], 113249115 [NDUFS6]).
Manganese(2+) inhibits SDHA/SDHB/SDHC.
RTN3/RTN4 inhibits BACE1.
Hg inhibits MME.
The complex of APOE + LPL activates LRP1.
Amyloid beta protein 40/Amyloid beta protein 42 activates PPID.
Amyloid beta protein 40/Amyloid beta protein 42 inhibits COX7A2L group (COX7A2L, 113252181 [COX4], 113258460 [COX4], 113240981 [COX5A], 113246689 [COX5B], 113262059 [COX5B], 113255721 [COX6A], 113267043 [COX6A], 113267995 [COX6A], 113244843 [COX6B], 113247436 [COX6B], 113264790 [COX6B], 113244847 [COX7A], 113261110 [COX7A], 113242144 [COX7B], 113254915 [COX7B], 113262375 [COX7B], 113255131 [COX7C], 113266334 [COX7C], 113266789 [COX7C], 113244192 [COX8]) and HSD17B10.
PPID activates VDAC1 group (VDAC1, VDAC2, VDAC3, SLC25A5, SLC25A31, SLC25A4, PPIF, 113240791 [SLC25A4S], 130544378 [SLC25A4S]).
113261698 [CYC]/113263367 [CYC] activates CASP9.
CASP9 activates CASP3.
APAF1 activates CASP9.
Amyloid beta protein 40/Amyloid beta protein 42 activates FAS/TNFRSF1A, CHRM1 group (CHRM1, CHRM3, CHRM5, GRM5), AGER, GRIN1 group (GRIN1, GRIN2A, GRIN2B, GRIN2C, GRIN2D), CACNA1C group (CACNA1C, CACNA1D, CACNA1F, CACNA1S) and 113263604 [CHRNA7].
Amyloid beta protein 40/Amyloid beta protein 42 indirectly activates DKK4/DKK2/DKK1.
CHRM1 group activates GNAQ.
GNAQ activates PLCB2 group (PLCB2, PLCB3, PLCB1, PLCB4).
PLCB2 group activates D-myo-Inositol 1,4,5-trisphosphate.
D-myo-Inositol 1,4,5-trisphosphate activates ITPR1/ITPR2/ITPR3.
FAS/TNFRSF1A activates FADD.
FADD activates CASP8.
CASP8 activates BID and CASP3.
DKK4/DKK2/DKK1 inhibits WNT1 group (WNT1, WNT2B, WNT2, WNT3A, WNT3, WNT4, WNT5A, WNT5B, WNT6, WNT7A, WNT8B, WNT8A, WNT9A, WNT10A, WNT10B, WNT11, WNT16).
WNT1 group activates the complex of LRP5/LRP6 + FZD7 group (FZD7, FZD1, FZD2, FZD3, FZD4, FZD8, FZD5, FZD6, FZD10, FZD9).
The complex of LRP5/LRP6 + FZD7 group activates DVL3/DVL1.
DVL3/DVL1 inhibits GSK3B.
GSK3B activates MAPT by phosphorylation.
GSK3B inhibits CTNNB1 by phosphorylation.
MAPT inhibits TUBAL3 group (TUBAL3, TUBA1C, TUBA8, 113242534 [TUBA], 113245958 [TUBA], 113247033 [TUBA], 113250431 [TUBA], 113257653 [TUBA], 113257657 [TUBA]) and TUBB2A group (TUBB2A, TUBB6, TUBB4B, TUBB3, TUBB1, TUBB).
AGER activates NOX1 group (NOX1, CYBB, NOX4, 113269421 [NOX4]) and HRAS/KRAS/NRAS.
HRAS/KRAS/NRAS activates ARAF/BRAF/RAF1.
ARAF/BRAF/RAF1 activates MAP2K1/MAP2K2 by phosphorylation.
MAP2K1/MAP2K2 activates MAPK1/MAPK3 by phosphorylation.
NOX1 group activates Superoxide.
Superoxide activates RELA/NFKB1.
RELA/NFKB1 induces expression of NOS2, PTGS2, TNF, IL6, IL1A/IL1B and CSF1.
Calcium cation activates PPP3CB group (PPP3CB, PPP3CA, PPP3CC, PPP3R1, PPP3R2), NOS1, CAPN1/CAPN2 and CALML4 group (CALML4, CALM3, CALM2, CALM1, CALML6, 113241090 [CALM], 113241128 [CALM], 113256068 [CALM]).
Calcium cation indirectly activates MAPK1/MAPK3.
MAPK1/MAPK3 activates CASP3.
CALML4 group activates PPP3CB group.
PPP3CB group activates BAD by dephosphorylation.
PPP3CB group activates GSK3B.
GSK3B activates ARAF/BRAF/RAF1 and MAP2K1/MAP2K2 by phosphorylation.
NOS1 activates Nitric oxide.
CAPN1/CAPN2 activates CDK5R1.
PSEN1/PSEN2 activates RYR3 and ITPR1/ITPR2/ITPR3.
PSEN1/PSEN2 inhibits EIF2AK3 and ERN1.
PSEN1/PSEN2 indirectly inhibits ATF6.
EIF2AK3 activates EIF2S1.
EIF2S1 activates ATF4.
ATF4 induces expression of DDIT3.
ERN1 activates XBP1.
ERN1 binds TRAF2.
TRAF2 activates MAP3K5.
MAP3K5 activates MAP2K7 by phosphorylation.
MAP2K7 activates MAPK8/MAPK9/MAPK10 by phosphorylation.
ATF6 induces expression of XBP1 and DDIT3.
Amyloid beta protein 40/Amyloid beta protein 42 inhibits the complex of PSMA6 group (PSMA6, PSMA2, PSMA4, PSMA8, PSMA7, PSMA5, PSMA1, PSMA3, PSMB6, PSMB7, PSMB3, PSMB2, PSMB5, PSMB1, PSMB4, 113241205 [PSMB1]) + PSMC2 group (PSMC2, PSMC1, PSMC4, PSMC6, PSMC3, PSMC5, PSMD2, PSMD1, PSMD3, PSMD9, PSMD12, PSMD11, PSMD6, PSMD7, PSMD13, PSMD4, PSMD14, PSMD8, SEM1, 113247228 [PSMD6]).
113259719 [CASP12] activates CASP3.
Zinc cation activates GSK3B.
Amyloid beta protein 40/Amyloid beta protein 42 activates MAP3K5.
Fe2+ activates CDK5.
CDK5 activates GSK3B.
CDK5 activates MAPT by phosphorylation.
CDK5R1 activates MAPT by phosphorylation.
CASP3 activates MAPT.
CASP7 activates MAPT.
PSEN1 activates GSK3B.
GSK3B inhibits KIF5B group (KIF5B, KIF5C, KIF5A, KLC3, KLC2, KLC4, KLC1) by phosphorylation.
[Protein]-N(epsilon)-(carboxymethyl)lysine/[Protein]-N(epsilon)-(carboxyethyl)lysine/[Protein]-pyrraline activates AGER.
AMBRA1 activates BECN2/BECN1 by phosphorylation.
TNF activates TNFRSF1A.
INS activates INSR.
INSR activates IRS1 group (IRS1, IRS2, IRS4, 113267858 [IRS3]) by phosphorylation.
IRS1 group activates PIK3CB group (PIK3CB, PIK3CA, PIK3CD, PIK3R3, PIK3R1, PIK3R2).
PIK3CB group activates Phosphatidylinositol-3,4,5-trisphosphate.
Phosphatidylinositol-3,4,5-trisphosphate activates AKT2/AKT3/AKT1.
EIF2AK2 inhibits IRS1 group by phosphorylation.
MAPK8/MAPK9/MAPK10 inhibits IRS1 group by phosphorylation.
CHUK/IKBKB inhibits IRS1 group by phosphorylation.
MTOR inhibits the complex of ULK1/ULK2 + ATG13 + RB1CC1 + ATG101 by phosphorylation.
The complex of BECN2/BECN1 + PIK3R4 + PIK3C3 + ATG14 + NRBF2 activates 1-Phosphatidyl-1D-myo-inositol 3-phosphate.
1-Phosphatidyl-1D-myo-inositol 3-phosphate activates WIPI1/WIPI2.
ATG2A/ATG2B binds WIPI1/WIPI2.

[Genes]
113240791: ADP/ATP translocase 3 [K05863]
APH1B (113240832): gamma-secretase subunit APH-1B [K06172]
MAP2K1 (113240885): dual specificity mitogen-activated protein kinase kinase 1 isoform X1 [K04368; EC 2.7.12.2]
CALML4 (113240902): calmodulin-like protein 4 isoform X1 [K02183]
113240981: cytochrome c oxidase subunit 5a [K02264]
113241090: calmodulin-like [K02183]
TUBAL3 (113241127): tubulin alpha chain-like 3 [K07374]
113241128: calmodulin-like protein 3 [K02183]
ATP5F1C (113241155): ATP synthase subunit gamma, mitochondrial isoform X1 [K02136]
IRS4 (113241174): insulin receptor substrate 4 [K17446]
113241205: proteasome subunit beta type-1-like [K02732; EC 3.4.25.1]
SLC25A5 (113241271): ADP/ATP translocase 2 [K05863]
NDUFA1 (113241285): NADH dehydrogenase [ubiquinone] 1 alpha subcomplex subunit 1 [K03945]
EIF2AK2 (113241346): interferon-induced, double-stranded RNA-activated protein kinase isoform X1 [K16195; EC 2.7.11.1]
SLC39A12 (113241361): zinc transporter ZIP12 isoform X1 [K14718]
CDK5 (113241477): cyclin-dependent kinase 5 [K02090; EC 2.7.11.22]
NDUFA6 (113241708): NADH dehydrogenase [ubiquinone] 1 alpha subcomplex subunit 6 [K03950]
ATF4 (113241758): cyclic AMP-dependent transcription factor ATF-4 [K04374]
CSNK1E (113241780): casein kinase I isoform X1 [K08960; EC 2.7.11.1]
COX7A2L (113241827): cytochrome c oxidase subunit 7a [K02270]
CHRM5 (113241933): muscarinic acetylcholine receptor M5 [K04133]
PLCB2 (113242038): 1-phosphatidylinositol 4,5-bisphosphate phosphodiesterase beta-2 isoform X1 [K05858; EC 3.1.4.11]
RYR3 (113242078): ryanodine receptor 3 [K04963]
113242144: cytochrome c oxidase subunit 7b [K02271]
PSMA3 (113242322): proteasome subunit alpha type-3 isoform X2 [K02727; EC 3.4.25.1]
113242340: NADH dehydrogenase (ubiquinone) 1 alpha subcomplex subunit 1 [K03945]
ATG14 (113242341): beclin 1-associated autophagy-related key regulator [K17889]
PSMC6 (113242371): 26S proteasome regulatory subunit 10B [K03064]
IL1B (113242506): interleukin-1 beta [K04519]
113242534: tubulin alpha-8 chain isoform X1 [K07374]
CACNA1S (113242563): voltage-dependent L-type calcium channel subunit alpha-1S isoform X1 [K04857]
NDUFS7 (113242730): NADH dehydrogenase [ubiquinone] iron-sulfur protein 7, mitochondrial isoform X3 [K03940; EC 7.1.1.2]
APC2 (113242735): adenomatous polyposis coli protein 2 [K02085]
113242741: ubiquinol-cytochrome c reductase subunit 10 [K00420]
SLC39A3 (113242781): zinc transporter ZIP3 [K14709]
EIF2AK3 (113242804): eukaryotic translation initiation factor 2-alpha kinase 3 [K08860; EC 2.7.11.1]
MAP2K2 (113242822): dual specificity mitogen-activated protein kinase kinase 2 [K04369; EC 2.7.12.2]
NDUFA11 (113242864): NADH dehydrogenase [ubiquinone] 1 alpha subcomplex subunit 11 [K03956]
TUBB2A (113242883): tubulin beta-2A chain isoform X2 [K07375]
NDUFA7 (113242904): NADH dehydrogenase [ubiquinone] 1 alpha subcomplex subunit 7 [K03951]
MAP2K7 (113242915): dual specificity mitogen-activated protein kinase kinase 7 isoform X1 [K04431; EC 2.7.12.2]
INSR (113242935): insulin receptor isoform X1 [K04527; EC 2.7.10.1]
MAPK8 (113243106): mitogen-activated protein kinase 8 isoform X2 [K04440; EC 2.7.11.24]
IDE (113243168): insulin-degrading enzyme isoform X1 [K01408; EC 3.4.24.56]
GRIN2D (113243350): glutamate receptor ionotropic, NMDA 2D [K05212]
CALM3 (113243394): calmodulin-3 [K02183]
KLC3 (113243433): kinesin light chain 3 isoform X1 [K10407]
APOE (113243452): apolipoprotein E [K04524]
AKT2 (113243572): RAC-beta serine/threonine-protein kinase isoform X2 [K04456; EC 2.7.11.1]
PSMC4 (113243578): 26S proteasome regulatory subunit 6B [K03063]
PSMD8 (113243618): 26S proteasome non-ATPase regulatory subunit 8 [K03031]
TNF (113243711): tumor necrosis factor [K03156]
AGER (113243764): advanced glycosylation end product-specific receptor isoform X1 [K19722]
SLC39A7 (113243792): zinc transporter SLC39A7 [K14713]
ITPR3 (113243814): inositol 1,4,5-trisphosphate receptor type 3 isoform X1 [K04960]
INS (113243960): insulin [K04526]
FADD (113243978): FAS-associated death domain protein [K02373]
LRP5 (113244001): low-density lipoprotein receptor-related protein 5 isoform X1 [K03068]
NDUFS8 (113244009): NADH dehydrogenase [ubiquinone] iron-sulfur protein 8, mitochondrial isoform X1 [K03941; EC 7.1.1.2]
NDUFV1 (113244014): NADH dehydrogenase [ubiquinone] flavoprotein 1, mitochondrial [K03942; EC 7.1.1.2]
KLC2 (113244076): kinesin light chain 2 isoform X2 [K10407]
RELA (113244102): LOW QUALITY PROTEIN: transcription factor p65 [K04735]
CAPN1 (113244126): calpain-1 catalytic subunit [K01367; EC 3.4.22.52]
ATG2A (113244147): autophagy-related protein 2 homolog A isoform X3 [K17906]
PLCB3 (113244175): 1-phosphatidylinositol 4,5-bisphosphate phosphodiesterase beta-3 [K05858; EC 3.1.4.11]
BAD (113244178): bcl2-associated agonist of cell death [K02158]
113244192: cytochrome c oxidase subunit 8 [K02273]
RTN3 (113244199): reticulon-3 isoform X2 [K20723]
KIF5B (113244238): kinesin-1 heavy chain [K10396; EC 5.6.1.3]
FZD8 (113244264): frizzled-8 [K02375]
NOX1 (113244341): NADPH oxidase 1 [K08008]
NRAS (113244394): GTPase NRas isoform X2 [K07828]
WNT2B (113244420): protein Wnt-2b [K00182]
ATP5PB (113244431): ATP synthase F(0) complex subunit B1, mitochondrial [K02127]
ATP5PD (113244651): ATP synthase subunit d, mitochondrial [K02138]
GRIN2C (113244660): LOW QUALITY PROTEIN: glutamate receptor ionotropic, NMDA 2C [K05211]
PPP3R1 (113244743): calcineurin subunit B type 1 isoform X2 [K06268]
PSENEN (113244841): gamma-secretase subunit PEN-2 [K06170]
113244843: cytochrome c oxidase subunit 6b [K02267]
113244847: cytochrome c oxidase subunit 7a [K02270]
CSF1 (113244914): macrophage colony-stimulating factor 1 isoform X1 [K05453]
PSMA5 (113244929): proteasome subunit alpha type-5 isoform X1 [K02729; EC 3.4.25.1]
XBP1 (113245005): X-box-binding protein 1 [K09027]
113245020: ubiquinol-cytochrome c reductase subunit 9 [K00419]
NDUFB10 (113245135): NADH dehydrogenase [ubiquinone] 1 beta subcomplex subunit 10 [K03966]
SLC39A1 (113245326): zinc transporter ZIP1 [K14709]
AXIN1 (113245367): axin-1 isoform X1 [K02157]
IKBKB (113245546): inhibitor of nuclear factor kappa-B kinase subunit beta isoform X2 [K07209; EC 2.7.11.10]
DKK4 (113245548): dickkopf-related protein 4 [K02165]
VDAC3 (113245581): voltage-dependent anion-selective channel protein 3 [K15041]
RTN4 (113245629): reticulon-4 isoform X1 [K20720]
APBB1 (113245850): amyloid beta precursor protein binding family B member 1 isoform X1 [K04529]
TUBB6 (113245914): tubulin beta-6 chain [K07375]
113245958: tubulin alpha-3 chain isoform X1 [K07374]
CALM2 (113245972): calmodulin-2 [K02183]
PSMB5 (113246085): proteasome subunit beta type-5 [K02737; EC 3.4.25.1]
PSMB4 (113246116): proteasome subunit beta type-4 [K02736; EC 3.4.25.1]
PSMD4 (113246142): 26S proteasome non-ATPase regulatory subunit 4 isoform X2 [K03029]
APH1A (113246181): gamma-secretase subunit APH-1A [K06172]
PSMA1 (113246264): proteasome subunit alpha type-1 isoform X1 [K02725; EC 3.4.25.1]
NCSTN (113246646): nicastrin [K06171]
SDHC (113246688): succinate dehydrogenase cytochrome b560 subunit, mitochondrial [K00236]
113246689: cytochrome c oxidase subunit 5b [K02265]
NDUFS2 (113246718): NADH dehydrogenase [ubiquinone] iron-sulfur protein 2, mitochondrial isoform X2 [K03935; EC 7.1.1.2]
BECN2 (113246853): beclin-2 [K08334]
CHRM1 (113246917): muscarinic acetylcholine receptor M1 [K04129]
MAPK1 (113247020): mitogen-activated protein kinase 1 [K04371; EC 2.7.11.24]
113247033: tubulin alpha-3 chain [K07374]
PSMB1 (113247110): proteasome subunit beta type-1 [K02732; EC 3.4.25.1]
NDUFB7 (113247157): NADH dehydrogenase [ubiquinone] 1 beta subcomplex subunit 7 [K03963]
113247228: 26S proteasome regulatory subunit N7 [K03037]
113247436: cytochrome c oxidase subunit 6b [K02267]
NDUFA3 (113247437): NADH dehydrogenase [ubiquinone] 1 alpha subcomplex subunit 3 [K03947]
WNT3A (113247468): protein Wnt-3a [K00312]
WNT9A (113247507): protein Wnt-9a isoform X1 [K01064]
HSD17B10 (113247518): 3-hydroxyacyl-CoA dehydrogenase type-2 [K08683; EC 1.1.1.35, 1.1.1.178]
113247619: ubiquinol-cytochrome c reductase cytochrome c1 subunit [K00413]
SLC39A4 (113247640): zinc transporter ZIP4 [K14710]
EIF2S1 (113248303): eukaryotic translation initiation factor 2 subunit 1 [K03237]
GRIN1 (113248424): glutamate receptor ionotropic, NMDA 1 isoform X3 [K05208]
TUBB4B (113248454): tubulin beta-4B chain [K07375]
SLC39A2 (113248487): zinc transporter ZIP2 isoform X1 [K14709]
TRAF2 (113248645): TNF receptor-associated factor 2 isoform X3 [K03173; EC 2.3.2.27]
WNT10A (113248677): protein Wnt-10a [K01357]
PSMD13 (113248771): 26S proteasome non-ATPase regulatory subunit 13 isoform X1 [K03039]
113249115: NADH dehydrogenase (ubiquinone) Fe-S protein 6 [K03939]
NDUFA10 (113249793): NADH dehydrogenase [ubiquinone] 1 alpha subcomplex subunit 10, mitochondrial isoform X1 [K03954]
PSMD1 (113250358): 26S proteasome non-ATPase regulatory subunit 1 isoform X1 [K03032]
IRS1 (113250390): insulin receptor substrate 1 [K16172]
113250431: tubulin alpha-4A chain [K07374]
WNT6 (113250444): protein Wnt-6 [K00445]
FZD5 (113250522): frizzled-5 [K02375]
NDUFS1 (113250544): NADH-ubiquinone oxidoreductase 75 kDa subunit, mitochondrial [K03934; EC 7.1.1.2]
FZD7 (113250581): frizzled-7 isoform X1 [K02432]
CASP8 (113250592): caspase-8 [K04398; EC 3.4.22.61]
NDUFB3 (113250598): NADH dehydrogenase [ubiquinone] 1 beta subcomplex subunit 3 [K03959]
SLC39A10 (113250641): zinc transporter ZIP10 isoform X1 [K14716]
ATP5MC3 (113250747): ATP synthase F(0) complex subunit C3, mitochondrial [K02128]
PSMD14 (113250841): 26S proteasome non-ATPase regulatory subunit 14 [K03030]
KIF5C (113250901): kinesin heavy chain [K10396; EC 5.6.1.3]
IRS2 (113251536): insulin receptor substrate 2 [K07187]
WNT8B (113251621): protein Wnt-8b [K00714]
TUBB3 (113251648): tubulin beta-3 chain [K07375]
FRAT1 (113251777): proto-oncogene FRAT1 [K03069]
FRAT2 (113251778): GSK-3-binding protein FRAT2 [K03096]
CHUK (113251823): inhibitor of nuclear factor kappa-B kinase subunit alpha isoform X1 [K04467; EC 2.7.11.10]
NDUFB8 (113251835): NADH dehydrogenase [ubiquinone] 1 beta subcomplex subunit 8, mitochondrial isoform X1 [K03964]
113251926: NADH dehydrogenase (ubiquinone) 1 alpha subcomplex subunit 1 [K03945]
CASP7 (113251949): caspase-7 [K04397; EC 3.4.22.60]
GSK3B (113251972): glycogen synthase kinase-3 beta isoform X1 [K03083; EC 2.7.11.26]
NDUFB4 (113252045): NADH dehydrogenase [ubiquinone] 1 beta subcomplex subunit 4 [K03960]
113252181: cytochrome c oxidase subunit 4 [K02263]
113252198: cytochrome b-c1 complex subunit Rieske, mitochondrial [K00411; EC 7.1.1.8]
CSNK2A2 (113252303): casein kinase II subunit alpha' isoform X1 [K03097; EC 2.7.11.1]
NAE1 (113252334): NEDD8-activating enzyme E1 regulatory subunit [K04532]
PSMD7 (113252438): 26S proteasome non-ATPase regulatory subunit 7 [K03038]
NDUFB9 (113252742): NADH dehydrogenase [ubiquinone] 1 beta subcomplex subunit 9 isoform X2 [K03965]
FZD6 (113252851): frizzled-6 [K02376]
113252908: ubiquinol-cytochrome c reductase subunit 7 [K00417]
PSMA8 (113253189): proteasome subunit alpha-type 8 [K02731; EC 3.4.25.1]
NDUFV2 (113253220): NADH dehydrogenase [ubiquinone] flavoprotein 2, mitochondrial [K03943; EC 7.1.1.2]
SLC39A6 (113253349): zinc transporter ZIP6 [K14712]
PIK3C3 (113253361): phosphatidylinositol 3-kinase catalytic subunit type 3 isoform X2 [K00914; EC 2.7.1.137]
ATP5F1A (113253374): ATP synthase subunit alpha, mitochondrial [K02132]
CTNNB1 (113253816): catenin beta-1 [K02105]
PIK3R4 (113253924): phosphoinositide 3-kinase regulatory subunit 4 [K08333; EC 2.7.11.1]
113253931: NADH dehydrogenase (ubiquinone) 1 alpha subcomplex subunit 3 [K03947]
PIK3CB (113253989): phosphatidylinositol 4,5-bisphosphate 3-kinase catalytic subunit beta isoform isoform X1 [K00922; EC 2.7.1.153]
MME (113254091): neprilysin [K01389; EC 3.4.24.11]
PSMD2 (113254324): 26S proteasome non-ATPase regulatory subunit 2 [K03028]
DVL3 (113254396): segment polarity protein dishevelled homolog DVL-3 isoform X1 [K02353]
NDUFV3 (113254594): NADH dehydrogenase [ubiquinone] flavoprotein 3, mitochondrial isoform X1 [K03944]
113254727: ubiquinol-cytochrome c reductase subunit 6 [K00416]
PIK3R3 (113254730): phosphatidylinositol 3-kinase regulatory subunit gamma isoform X2 [K02649]
NDUFB5 (113254753): NADH dehydrogenase [ubiquinone] 1 beta subcomplex subunit 5, mitochondrial isoform X1 [K03961]
PIK3CA (113254799): phosphatidylinositol 4,5-bisphosphate 3-kinase catalytic subunit alpha isoform [K00922; EC 2.7.1.153]
113254915: cytochrome c oxidase subunit 7b [K02271]
APC (113254991): adenomatous polyposis coli protein isoform X3 [K02085]
113255131: cytochrome c oxidase subunit 7c [K02272]
PIK3R1 (113255266): phosphatidylinositol 3-kinase regulatory subunit alpha isoform X1 [K02649]
SLC25A31 (113255470): ADP/ATP translocase 4 [K05863]
DKK2 (113255536): dickkopf-related protein 2 [K02165]
113255572: glyceraldehyde-3-phosphate dehydrogenase-like [K00134; EC 1.2.1.12]
NDUFC1 (113255686): NADH dehydrogenase [ubiquinone] 1 subunit C1, mitochondrial [K03967]
113255721: cytochrome c oxidase subunit 6a [K02266]
113255751: NADH dehydrogenase (ubiquinone) 1 alpha subcomplex subunit 3 [K03947]
PPID (113255803): peptidyl-prolyl cis-trans isomerase D isoform X2 [K05864; EC 5.2.1.8]
113256068: calmodulin-like [K02183]
APAF1 (113256111): apoptotic protease-activating factor 1 isoform X1 [K02084]
NDUFA12 (113256147): NADH dehydrogenase [ubiquinone] 1 alpha subcomplex subunit 12 [K11352]
KIF5A (113256376): kinesin heavy chain [K10396; EC 5.6.1.3]
COXFA4L2 (113256390): NADH dehydrogenase [ubiquinone] 1 alpha subcomplex subunit 4-like 2 isoform X2 [K03948]
LRP1 (113256392): prolow-density lipoprotein receptor-related protein 1 [K04550]
ATP5F1B (113256410): ATP synthase subunit beta, mitochondrial [K02133; EC 7.1.2.2]
SLC39A5 (113256429): zinc transporter ZIP5 isoform X2 [K14711]
113256552: ubiquinol-cytochrome c reductase subunit 7 [K00417]
113256704: NADH dehydrogenase (ubiquinone) 1 alpha subcomplex subunit 4 [K03948]
PIK3R2 (113256705): phosphatidylinositol 3-kinase regulatory subunit beta [K02649]
NDUFA13 (113256757): NADH dehydrogenase [ubiquinone] 1 alpha subcomplex subunit 13 [K11353]
113256842: cytochrome b-c1 complex subunit 1, mitochondrial isoform X1 [K00414]
CACNA1D (113256986): voltage-dependent L-type calcium channel subunit alpha-1D isoform X1 [K04851]
WNT5A (113256990): protein Wnt-5a [K00444]
PSMD6 (113257041): 26S proteasome non-ATPase regulatory subunit 6 [K03037]
113257042: NADH dehydrogenase (ubiquinone) 1 alpha subcomplex subunit 1 [K03945]
ITPR1 (113257114): inositol 1,4,5-trisphosphate receptor type 1 [K04958]
RAF1 (113257190): RAF proto-oncogene serine/threonine-protein kinase isoform X2 [K04366; EC 2.7.11.1]
WNT7A (113257229): protein Wnt-7a [K00572]
WNT1 (113257365): proto-oncogene Wnt-1 [K03209]
ATP5MC2 (113257544): ATP synthase F(0) complex subunit C2, mitochondrial [K02128]
ATG101 (113257592): autophagy-related protein 101 [K19730]
SLC11A2 (113257616): natural resistance-associated macrophage protein 2 isoform X1 [K21398]
113257653: tubulin alpha-1A chain [K07374]
TUBA1C (113257654): tubulin alpha-1C chain [K07374]
113257657: tubulin alpha-1B chain [K07374]
WNT10B (113257662): protein Wnt-10b [K01357]
ITPR2 (113257782): inositol 1,4,5-trisphosphate receptor type 2 isoform X1 [K04959]
KRAS (113257792): GTPase KRas isoform X1 [K07827]
GRIN2B (113257861): glutamate receptor ionotropic, NMDA 2B [K05210]
LRP6 (113257877): low-density lipoprotein receptor-related protein 6 isoform X1 [K03068]
GAPDH (113257977): glyceraldehyde-3-phosphate dehydrogenase isoform X2 [K00134; EC 1.2.1.12]
TNFRSF1A (113257988): tumor necrosis factor receptor superfamily member 1A isoform X1 [K03158]
NDUFA9 (113257995): NADH dehydrogenase [ubiquinone] 1 alpha subcomplex subunit 9, mitochondrial isoform X1 [K03953]
WNT5B (113258043): protein Wnt-5b isoform X1 [K00444]
CACNA1C (113258052): voltage-dependent L-type calcium channel subunit alpha-1C isoform X1 [K04850]
PSMA2 (113258057): proteasome subunit alpha type-2 [K02726; EC 3.4.25.1]
BID (113258065): BH3-interacting domain death agonist [K04726]
TUBA8 (113258067): tubulin alpha-8 chain isoform X1 [K07374]
PLCB1 (113258243): 1-phosphatidylinositol 4,5-bisphosphate phosphodiesterase beta-1 isoform X1 [K05858; EC 3.1.4.11]
PLCB4 (113258346): 1-phosphatidylinositol 4,5-bisphosphate phosphodiesterase beta-4 [K05858; EC 3.1.4.11]
CSNK2A1 (113258441): casein kinase II subunit alpha isoform X1 [K03097; EC 2.7.11.1]
113258460: cytochrome c oxidase subunit 4 [K02263]
TUBB1 (113258771): LOW QUALITY PROTEIN: tubulin beta-1 chain [K07375]
ATP5F1E (113258773): ATP synthase subunit epsilon, mitochondrial [K02135]
PSMA7 (113258786): proteasome subunit alpha type-7 [K02731; EC 3.4.25.1]
CHRM3 (113258945): muscarinic acetylcholine receptor M3 [K04131]
PSMC2 (113258947): 26S proteasome regulatory subunit 7 [K03061]
FAS (113258968): tumor necrosis factor receptor superfamily member 6 isoform X1 [K04390]
DKK1 (113258984): dickkopf-related protein 1 [K02165]
NRBF2 (113259094): nuclear receptor-binding factor 2 isoform X1 [K21246]
MCU (113259163): calcium uniporter protein, mitochondrial isoform X1 [K20858]
PPP3CB (113259177): serine/threonine-protein phosphatase 2B catalytic subunit beta isoform isoform X3 [K04348; EC 3.1.3.16]
VDAC2 (113259206): voltage-dependent anion-selective channel protein 2 [K15040]
PPIF (113259219): peptidyl-prolyl cis-trans isomerase F, mitochondrial isoform X1 [K09565; EC 5.2.1.8]
113259469: NADH dehydrogenase (ubiquinone) 1 beta subcomplex subunit 3 [K03959]
MAP3K5 (113259481): mitogen-activated protein kinase kinase kinase 5 [K04426; EC 2.7.11.25]
113259719: caspase-12-like isoform X1 [K04741; EC 3.4.22.-]
FZD1 (113259790): frizzled-1 [K02432]
BACE1 (113260016): beta-secretase 1 isoform X1 [K04521; EC 3.4.23.46]
PPP3R2 (113260378): calcineurin subunit B type 2 [K06268]
SEM1 (113260424): 26S proteasome complex subunit SEM1 [K10881]
NDUFB6 (113260540): NADH dehydrogenase [ubiquinone] 1 beta subcomplex subunit 6 isoform X1 [K03962]
COXFA4 (113260639): cytochrome c oxidase subunit NDUFA4 [K03948]
SDHA (113260769): succinate dehydrogenase [ubiquinone] flavoprotein subunit, mitochondrial isoform X1 [K00234; EC 1.3.5.1]
NDUFS6 (113260793): NADH dehydrogenase [ubiquinone] iron-sulfur protein 6, mitochondrial isoform X1 [K03939]
SEM1 (113261105): 26S proteasome complex subunit SEM1 [K10881]
113261110: cytochrome c oxidase subunit 7a [K02270]
KLC4 (113261277): kinesin light chain 4 isoform X1 [K10407]
IL6 (113261280): interleukin-6 [K05405]
MAPK9 (113261548): mitogen-activated protein kinase 9 isoform X1 [K04440; EC 2.7.11.24]
113261698: cytochrome c [K08738]
113261724: ubiquinol-cytochrome c reductase subunit 8 [K00418]
VDAC1 (113261734): voltage-dependent anion-selective channel protein 1 [K05862]
WNT8A (113261780): protein Wnt-8a [K00714]
113261786: ubiquinol-cytochrome c reductase subunit 6 [K00416]
NDUFA2 (113261833): NADH dehydrogenase [ubiquinone] 1 alpha subcomplex subunit 2 [K03946]
113262059: cytochrome c oxidase subunit 5b [K02265]
CASP3 (113262259): caspase-3 isoform X3 [K02187; EC 3.4.22.56]
SLC25A4 (113262270): ADP/ATP translocase 1 [K05863]
113262375: cytochrome c oxidase subunit 7b [K02271]
PTGS2 (113262761): prostaglandin G/H synthase 2 [K11987; EC 1.14.99.1]
CAPN2 (113262899): calpain-2 catalytic subunit isoform X2 [K03853; EC 3.4.22.53]
PSEN2 (113262931): presenilin-2 isoform X1 [K04522; EC 3.4.23.-]
AKT3 (113262966): RAC-gamma serine/threonine-protein kinase isoform X1 [K04456; EC 2.7.11.1]
NFKB1 (113263101): nuclear factor NF-kappa-B p105 subunit isoform X3 [K02580]
SLC39A8 (113263102): metal cation symporter ZIP8 [K14714]
PPP3CA (113263105): protein phosphatase 3 catalytic subunit alpha isoform X1 [K04348; EC 3.1.3.16]
SNCA (113263144): alpha-synuclein isoform X2 [K04528]
MAPK10 (113263180): mitogen-activated protein kinase 10 isoform X1 [K04440; EC 2.7.11.24]
ATP5PO (113263260): ATP synthase subunit O, mitochondrial [K02137]
WNT2 (113263284): protein Wnt-2 [K00182]
113263367: cytochrome c [K08738]
113263604: nicotinic acetylcholine receptor alpha-7 [K04809]
PSMA4 (113263804): proteasome subunit alpha type-4 [K02728; EC 3.4.25.1]
NDUFS4 (113263912): NADH dehydrogenase [ubiquinone] iron-sulfur protein 4, mitochondrial [K03937]
CSNK1A1 (113263933): casein kinase I isoform X1 [K08957; EC 2.7.11.1]
TUBB (113264352): tubulin beta chain [K07375]
113264790: cytochrome c oxidase subunit 6b [K02267]
NDUFS3 (113264954): NADH dehydrogenase [ubiquinone] iron-sulfur protein 3, mitochondrial isoform X2 [K03936; EC 7.1.1.2]
PSMC3 (113264959): 26S proteasome regulatory subunit 6A isoform X2 [K03065]
SLC39A13 (113264960): zinc transporter ZIP13 isoform X2 [K14719]
ATG13 (113264980): autophagy-related protein 13 isoform X3 [K08331]
AMBRA1 (113264983): activating molecule in BECN1-regulated autophagy protein 1 isoform X1 [K17985]
NDUFB2 (113265140): NADH dehydrogenase [ubiquinone] 1 beta subcomplex subunit 2, mitochondrial [K03958]
BRAF (113265167): serine/threonine-protein kinase B-raf isoform X1 [K04365; EC 2.7.11.1]
SLC39A11 (113265219): zinc transporter ZIP11 isoform X4 [K14717]
WIPI1 (113265240): WD repeat domain phosphoinositide-interacting protein 1 isoform X1 [K17908]
AXIN2 (113265246): axin-2 isoform X1 [K04385]
PSMD12 (113265256): 26S proteasome non-ATPase regulatory subunit 12 [K03035]
PSMC5 (113265286): 26S proteasome regulatory subunit 8 isoform X1 [K03066]
MAPT (113265313): microtubule-associated protein tau isoform X25 [K04380]
FZD2 (113265349): frizzled-2 [K02235]
BECN1 (113265398): beclin-1 isoform X1 [K08334]
PSMD3 (113265502): 26S proteasome non-ATPase regulatory subunit 3 isoform X2 [K03033]
PSMB3 (113265544): proteasome subunit beta type-3 [K02735; EC 3.4.25.1]
ATP5MC1 (113265594): ATP synthase F(0) complex subunit C1, mitochondrial [K02128]
ERN1 (113265667): serine/threonine-protein kinase/endoribonuclease IRE1 isoform X1 [K08852; EC 2.7.11.1, 3.1.26.-]
WNT3 (113265670): proto-oncogene Wnt-3 [K00312]
113265763: NADH dehydrogenase (ubiquinone) 1 alpha subcomplex subunit 1 [K03945]
CYBB (113265816): cytochrome b-245 heavy chain [K21421; EC 1.-.-.-]
113265845: NADH dehydrogenase (ubiquinone) 1 alpha subcomplex subunit 12 [K11352]
CACNA1F (113265950): voltage-dependent L-type calcium channel subunit alpha-1F isoform X1 [K04853]
ARAF (113265980): serine/threonine-protein kinase A-Raf [K08845; EC 2.7.11.1]
NDUFB11 (113265993): NADH dehydrogenase [ubiquinone] 1 beta subcomplex subunit 11, mitochondrial [K11351]
PSMA6 (113266129): proteasome subunit alpha type-6 [K02730; EC 3.4.25.1]
113266334: cytochrome c oxidase subunit 7c [K02272]
NDUFA8 (113266369): NADH dehydrogenase [ubiquinone] 1 alpha subcomplex subunit 8 [K03952]
PSMB7 (113266397): proteasome subunit beta type-7 [K02739; EC 3.4.25.1]
WNT16 (113266506): protein Wnt-16 [K01558]
113266789: cytochrome c oxidase subunit 7c [K02272]
NOS1 (113266817): nitric oxide synthase, brain [K13240; EC 1.14.13.39]
ULK1 (113266853): LOW QUALITY PROTEIN: serine/threonine-protein kinase ULK1 [K21357; EC 2.7.11.1]
PSMD9 (113266933): 26S proteasome non-ATPase regulatory subunit 9 [K06693]
ATP2A2 (113266954): sarcoplasmic/endoplasmic reticulum calcium ATPase 2 isoform X1 [K05853; EC 7.2.2.10]
113266977: NADH dehydrogenase (ubiquinone) 1 alpha subcomplex subunit 4 [K03948]
113267043: cytochrome c oxidase subunit 6a [K02266]
FZD10 (113267107): frizzled-10 [K02842]
NDUFB1 (113267167): NADH dehydrogenase [ubiquinone] 1 beta subcomplex subunit 1 [K03957]
AKT1 (113267192): RAC-alpha serine/threonine-protein kinase isoform X1 [K04456; EC 2.7.11.1]
KLC1 (113267207): kinesin light chain 1 isoform X1 [K10407]
ATG2B (113267295): autophagy-related protein 2 homolog B isoform X1 [K17906]
CALM1 (113267365): calmodulin-1 isoform X2 [K02183]
PSMC1 (113267368): 26S proteasome regulatory subunit 4 [K03062]
113267549: cytochrome b-c1 complex subunit 2, mitochondrial [K00415]
NDUFAB1 (113267578): acyl carrier protein, mitochondrial [K03955]
ATP2A1 (113267625): sarcoplasmic/endoplasmic reticulum calcium ATPase 1 isoform X2 [K05853; EC 7.2.2.10]
MAPK3 (113267646): LOW QUALITY PROTEIN: mitogen-activated protein kinase 3 [K04371; EC 2.7.11.24]
FZD9 (113267800): frizzled-9 [K02842]
113267858: insulin receptor substrate 3 [K17445]
WIPI2 (113267967): WD repeat domain phosphoinositide-interacting protein 2 isoform X1 [K17908]
113267995: cytochrome c oxidase subunit 6a [K02266]
RB1CC1 (113268105): RB1-inducible coiled-coil protein 1 isoform X1 [K17589]
IL1A (113268160): interleukin-1 alpha [K04383]
NDUFS5 (113268254): NADH dehydrogenase [ubiquinone] iron-sulfur protein 5 [K03938]
PSMB2 (113268305): proteasome subunit beta type-2 isoform X2 [K02734; EC 3.4.25.1]
WNT4 (113268542): protein Wnt-4 isoform X1 [K00408]
ATF6 (113268761): cyclic AMP-dependent transcription factor ATF-6 alpha isoform X1 [K09054]
CDK5R1 (113268986): cyclin-dependent kinase 5 activator 1 [K11716]
PSMD11 (113268987): 26S proteasome non-ATPase regulatory subunit 11 isoform X1 [K03036]
NOS2 (113269018): nitric oxide synthase, inducible [K13241; EC 1.14.13.39]
ATP2A3 (113269168): sarcoplasmic/endoplasmic reticulum calcium ATPase 3 isoform X1 [K05853; EC 7.2.2.10]
APP (113269215): amyloid-beta precursor protein isoform X1 [K04520]
WNT11 (113269338): protein Wnt-11 [K01384]
NDUFC2 (113269364): NADH dehydrogenase [ubiquinone] 1 subunit C2 [K03968]
FZD4 (113269406): frizzled-4 [K02354]
GRM5 (113269419): metabotropic glutamate receptor 5 isoform X1 [K04604]
113269421: NADPH oxidase 4 [K21423; EC 1.6.3.-]
ADAM10 (113269679): disintegrin and metalloproteinase domain-containing protein 10 [K06704; EC 3.4.24.81]
ADAM17 (113269710): disintegrin and metalloproteinase domain-containing protein 17 isoform X1 [K06059; EC 3.4.24.86]
GNAQ (113269831): guanine nucleotide-binding protein G(q) subunit alpha [K04634]
FZD3 (113269945): frizzled-3 isoform X1 [K02329]
PPP3CC (113270001): serine/threonine-protein phosphatase 2B catalytic subunit gamma isoform isoform X2 [K04348; EC 3.1.3.16]
SLC39A14 (113270002): metal cation symporter ZIP14 isoform X1 [K14720]
LPL (113270022): lipoprotein lipase isoform X2 [K01059; EC 3.1.1.34]
ATP5PF (113270115): ATP synthase-coupling factor 6, mitochondrial [K02131]
PSEN1 (113270366): presenilin-1 isoform X1 [K04505; EC 3.4.23.-]
SLC39A9 (113270392): zinc transporter ZIP9 [K14715]
SDHB (113270447): succinate dehydrogenase [ubiquinone] iron-sulfur subunit, mitochondrial [K00235; EC 1.3.5.1]
CASP9 (113270476): caspase-9 [K04399; EC 3.4.22.62]
MTOR (113270510): serine/threonine-protein kinase mTOR [K07203; EC 2.7.11.1]
PIK3CD (113270537): phosphatidylinositol 4,5-bisphosphate 3-kinase catalytic subunit delta isoform isoform X1 [K00922; EC 2.7.1.153]
DVL1 (113270636): segment polarity protein dishevelled homolog DVL-1 isoform X2 [K02353]
CALML6 (113270682): calmodulin-like protein 6 [K02183]
GRIN2A (113270811): glutamate receptor ionotropic, NMDA 2A [K05209]
PSMB6 (113271086): proteasome subunit beta type-6 [K02738; EC 3.4.25.1]
ULK2 (113271267): serine/threonine-protein kinase ULK2 isoform X1 [K08269; EC 2.7.11.1]
NDUFA5 (125281294): NADH dehydrogenase [ubiquinone] 1 alpha subcomplex subunit 5 [K03949]
NOX4 (125281622): NADPH oxidase 4 isoform X1 [K21423; EC 1.6.3.-]
HRAS (125282300): GTPase HRas isoform X1 [K02833]
DDIT3 (130541828): DNA damage-inducible transcript 3 protein [K04452]
130543483: glyceraldehyde-3-phosphate dehydrogenase-like [K00134; EC 1.2.1.12]
130544378: ADP/ATP translocase 3 [K05863]

[Compounds on the reference map, across all species]
Hydrogen peroxide; Zinc cation; Copper; Calcium cation; Nitric oxide; Superoxide; D-myo-Inositol 1,4,5-trisphosphate; Hg; 1-Phosphatidyl-1D-myo-inositol 3-phosphate; Phosphatidylinositol-3,4,5-trisphosphate; Fe2+; Amyloid beta protein 40; Amyloid beta protein 42; Peroxynitrite; Manganese(2+); [Protein]-N(epsilon)-(carboxymethyl)lysine; [Protein]-N(epsilon)-(carboxyethyl)lysine; [Protein]-pyrraline; [Protein]-pentosidine

The pathway described above: Alzheimer disease - Ursus arctos (brown bear)
KEGG pathway uah05010
Class: Human Diseases > Neurodegenerative disease

Alzheimer disease (AD) is a chronic disorder that slowly destroys neurons and causes serious cognitive disability. AD is associated with senile plaques and neurofibrillary tangles (NFTs). Amyloid-beta (Abeta), a major component of senile plaques, has various pathological effects on cell and organelle function. To date genetic studies have revealed four genes that may be linked to autosomal dominant or familial early onset AD (FAD). These four genes include: amyloid precursor protein (APP), presenilin 1 (PS1), presenilin 2 (PS2) and apolipoprotein E (ApoE). All mutations associated with APP and PS proteins can lead to an increase in the production of Abeta peptides, specfically the more amyloidogenic form, Abeta42. It was proposed that Abeta form Ca2+ permeable pores and bind to and modulate multiple synaptic proteins, including NMDAR, mGluR5 and VGCC, leading to the overfilling of neurons with calcium ions. Consequently, cellular Ca2+ disruptions will lead to neuronal apoptosis, autophagy deficits, mitochondrial abnormality, defective neurotransmission, impaired synaptic plasticity and neurodegeneration in AD. FAD-linked PS1 mutation downregulates the unfolded protein response and leads to vulnerability to ER stress.

[Diseases]
Alzheimer disease (H00056)

[Related pathways]
Oxidative phosphorylation; Proteasome; Calcium signaling pathway; Autophagy - animal; Protein processing in endoplasmic reticulum; Apoptosis; Wnt signaling pathway; Insulin signaling pathway; AGE-RAGE signaling pathway in diabetic complications
